MapMan bin: Multi-process regulation > TOR (Target Of Rapamycin) signalling > TORC complex > regulatory component RAPTOR
Species: Asparagus officinalis
Database: MapMan bin assignment (PLAZA 5.0)
Identifier: 27.10.1.2
Parent bin: Multi-process regulation > TOR (Target Of Rapamycin) signalling > TORC complex

Genes assigned to this bin (2):
- evm.TU.AsparagusV1_02.299.V1.1
- evm.TU.AsparagusV1_08.3377.V1.1
